Lipoprotein biosynthesis (diacylglyceryl transfer) in Indolivaga alginatilytica

Class: Protein modification. Proteins placed by automatic annotation (unreviewed entries).

Member: phosphatidylglycerol--prolipoprotein diacylglyceryl transferase (EC 2.5.1.145). Genes: lgt (CLV62_11223, A0A2V3PNU7)
  L-cysteinyl-[prolipoprotein] + a 1,2-diacyl-sn-glycero-3-phospho-(1'-sn-glycerol) = an S-1,2-diacyl-sn-glyceryl-L-cysteinyl-[prolipoprotein] + sn-glycerol 1-phosphate + H(+) [RHEA:56712]
